Organism: Alteromonas genovensis. Proteins placed by automatic annotation (unreviewed entries).

Sub-pathway: sn-glycerol 3-phosphate from glycerol
Step 1 of 1: glycerol kinase (EC 2.7.1.30). Genes: glpK (GTQ48_10375, A0A6N9TF50)
  glycerol + ATP = sn-glycerol 3-phosphate + ADP + H(+) [RHEA:21644]

Pathway: glycerol degradation via glycerol kinase pathway (polyol metabolism) in Alteromonas genovensis.
